EMBL GEMs Roseibacterium elongatum DSM 19469 DFL 43, a genome-scale metabolic model of Roseibacterium elongatum DSM 19469 DFL 43: subsystems with one or two reactions
The model file names no subsystems; reactions are grouped by the subsystem or pathway that their identifiers have in BiGG, VMH, KEGG or MetaCyc, so a group may be only a fragment of its pathway.

Benzoate degradation
- Coenzyme A + 3-Oxoadipyl-CoA => Acetyl-CoA + Succinyl-CoA in the cytosol. 3-oxoadipyl-CoA thiolase (EC 2.3.1.174), encoded by WP_025312456.1.

Riboflavin metabolism
- FMN + H2O => Phosphate + Riboflavin in the cytosol. ACP1 FMN (EC 3.1.3.2), encoded by WP_025310639.1.

Propanoate metabolism
- ATP + Coenzyme A + Propionate (n-C3:0) => AMP + Propanoyl-CoA + Diphosphate in the cytosol. Acetyl-CoA synthase (propionate) (EC 6.2.1.17), encoded by WP_025312318.1 or WP_025313481.1.

Pyruvate Met
- Acetyl phosphate + H2O => Acetate + H+ + Phosphate in the cytosol. Acylphosphatase (2) (EC 3.6.1.7), encoded by WP_025311760.1.

Nucleotide Metabolism
- AMP + Inorganic triphosphate <=> ADP + Diphosphate in the cytosol. Adenylate kinase (Inorganic triphosphate) (EC 2.7.4.3), encoded by WP_025310909.1.
- ATP + Ammonium + UTP => ADP + CTP + 2 H+ + Phosphate in the cytosol. CTP synthase  NH3 (EC 6.3.4.2), encoded by WP_025310500.1.

Purine metabolism (De novo)
- 5-amino-1-(5-phospho-D-ribosyl)imidazole + ATP + CO2 + H2O => 5-amino-1-(5-phospho-D-ribosyl)imidazole-4-carboxylate + ADP + 2 H+ + Phosphate in the cytosol. Phosphoribosylaminoimidazole carboxylase  ATP dependent, encoded by WP_025312130.1 and WP_025312131.1.

IMP Biosynthesis
- 5-amino-1-(5-phospho-D-ribosyl)imidazole + CO2 <=> 5-amino-1-(5-phospho-D-ribosyl)imidazole-4-carboxylate + H+ in the cytosol. Phosphoribosylaminoimidazole carboxylase (EC 4.1.1.21), encoded by WP_025312130.1 and WP_025312131.1.

Stickland Reaction
- 2-Oxoglutarate + D-Alanine <=> D-Glutamate + Pyruvate in the cytosol. D-alanine transaminase (EC 2.6.1.21), encoded by WP_025311210.1.

Glycerolipid metabolism
- D-Glyceraldehyde + H+ + Nicotinamide adenine dinucleotide phosphate - reduced => Glycerol + Nicotinamide adenine dinucleotide phosphate in the cytosol. Alcohol dehydrogenase  glycerol  NADP (EC 1.1.1.72), encoded by WP_025310464.1.

Redox Metabolism
- Formaldehyde + H2O + Nicotinamide adenine dinucleotide => Formate + 2 H+ + Nicotinamide adenine dinucleotide - reduced in the cytosol. Aldehyde dehydrogenase  formaldehyde  NAD (EC 1.2.1.46), encoded by WP_025312521.1.

beta-Alanine metabolism
- Beta-Alanine + Pyruvate <=> L-Alanine + Malonate semialdehyde in the cytosol. B alanine pyruvate aminotransferase (EC 2.6.1.18), no gene assigned.

Sulfur metabolism
- Adenosine 5'-phosphosulfate + Reduced thioredoxin => AMP + 2 H+ + Sulfite + Oxidized thioredoxin in the cytosol. Adenosine 5'-phosphosulfate reductase; (EC 1.8.4.10), encoded by WP_025312596.1.
- 2 Reduced glutathione + Thiosulfate <=> Oxidized glutathione + Hydrogen sulfide + Sulfite in the cytosol. Thiosulfate Reductase (EC 2.8.1.3), no gene assigned.

Alternate Carbon and Nitrogen source, Amines and Polyamines Metabolism
- Betaine aldehyde + H2O + Nicotinamide adenine dinucleotide phosphate => Glycine betaine + 2 H+ + Nicotinamide adenine dinucleotide phosphate - reduced in the cytosol. Betaine-aldehyde dehydrogenase (EC 1.2.1.8), encoded by WP_025312388.1.
- H2O + Choline sulfate => Choline + H+ + Sulfate in the cytosol. CHOLINE-SULFATASE-RXN (EC 3.1.6.6), encoded by WP_025312200.1.

Secondary transporters
- 2-Dehydro-3-deoxy-D-gluconate [extracellular space] + H+ [extracellular space] <=> 2-Dehydro-3-deoxy-D-gluconate [cytosol] + H+ [cytosol]. 2-dehydro-3-deoxy-D-gluconate transport via proton symport, reversible, no gene assigned.
- H+ [extracellular space] + D-Sorbitol [extracellular space] => H+ [cytosol] + D-Sorbitol [cytosol]. D sorbitol transport in via proton symport, no gene assigned.

UTP/CTP de novo Synthesis
- (S)-Dihydroorotate + Menaquinone 6 <=> Orotate + Menaquinol 6 in the cytosol. DHORD3 (EC 1.3.3.1), encoded by WP_025313458.1.

Phenylacetyl-CoA pathway
- Coenzyme A + 2 H2O + 1,2-Dihydroxy-1,2-dihydrophenylacetyl-CoA => (3S)-3-Hydroxyadipyl-CoA + Acetyl-CoA + H+ + H2 in the cytosol. 1,2-Dihydroxy-1,2-dihydrophenylacetyl-CoA Hydratase/Isomerase/Ketothiolase complex, encoded by WP_025312456.1 and WP_025312463.1 and WP_025312467.1.

Polyprenyl Metabolism
- Farnesyl diphosphate + 7 Isopentenyl diphosphate => 7 Diphosphate + All trans Decaprenyl diphosphate in the cytosol. Decaprenyl synthase (EC 2.5.1.91), encoded by WP_025312711.1.
- Isopentenyl diphosphate + All trans Decaprenyl diphosphate => Diphosphate + Undecaprenyl diphosphate in the cytosol. Undecaprenyl-diphosphate synthase, encoded by WP_025312711.1.

Fatty acid synthesis
- 3 H+ + Malonyl-[acyl-carrier protein] + 2 Nicotinamide adenine dinucleotide phosphate - reduced + Octadecanoyl-ACP (n-C18:0ACP) => Acyl carrier protein + CO2 + H2O + 2 Nicotinamide adenine dinucleotide phosphate + Eicosanoyl-ACP (n-C20:0) in the cytosol. Fatty acid biosynthesis (n-C20:0), no gene assigned.

Fructose and mannose metabolism
- D-Fructose 1-phosphate <=> Dihydroxyacetone phosphate + D-Glyceraldehyde in the cytosol. D Fructose 1 phosphate D glyceraldehyde 3 phosphate lyase (EC 4.1.2.13), no gene assigned.
- Nicotinamide adenine dinucleotide + D-Sorbitol => D-Fructose + H+ + Nicotinamide adenine dinucleotide - reduced in the cytosol. D sorbitol dehydrogenase  D fructose producing (EC 1.1.1.15), encoded by WP_025311892.1.

Methane metabolism
- Formate + Nicotinamide adenine dinucleotide => CO2 + Nicotinamide adenine dinucleotide - reduced in the cytosol. Formate dehydrogenase (EC 1.2.1.2), encoded by WP_025313136.1 and WP_025313138.1 and WP_025313139.1 and WP_025313140.1.

Photosynthesis
- H+ + Nicotinamide adenine dinucleotide phosphate + 2 Reduced ferredoxin <=> Nicotinamide adenine dinucleotide phosphate - reduced + 2 Oxidized ferredoxin in the cytosol. Ferredoxin---NADP+ reductase (EC 1.18.1.2), no gene assigned.

Glycolysis
- Flavin adenine dinucleotide oxidized [cytosol] + D-Gluconate [periplasm] <=> Flavin adenine dinucleotide reduced [cytosol] + 2-Dehydro-D-gluconate [periplasm]. GADktpp (EC 1.1.99.3), encoded by WP_025312863.1 and WP_084613788.1.

Putative Transporters
- D-Galactarate [extracellular space] + H+ [extracellular space] <=> D-Galactarate [cytosol] + H+ [cytosol]. D-galactarte transport via proton symport, reversible, no gene assigned.

One carbon pool by folate
- 5,6,7,8-Tetrahydrofolate + S Aminomethyldihydrolipoylprotein => 5,10-Methylenetetrahydrofolate + Ammonium + Dihydrolipolprotein in the cytosol. Glycine cleavage complex (EC 2.1.2.10), encoded by WP_025310739.1 or (WP_025310847.1 and WP_025312765.1).

Galactose metabolism
- H2O + Tryptophanyl-beta-D-glucuronide => D-Glucuronate + H+ + L-Tryptophan in the cytosol. Beta-glucuronidase (tryptophanyl), no gene assigned.
- L-Tryptophan + UDP-D-glucuronate <=> UDP + Tryptophanyl-beta-D-glucuronide in the cytosol. Glucuronosyltransferase (tryptophanyl), no gene assigned.

Glyoxylate and dicarboxylate metabolism
- Glycolate + O2 => Glyoxylate + Hydrogen peroxide in the cytosol. Glycolate oxidase (EC 1.1.3.15), encoded by WP_025311826.1 and WP_025311827.1 and WP_025311828.1.
- Glycine + H2O + O2 => Glyoxylate + Hydrogen peroxide + Ammonium in the cytosol. Glycine oxidase (EC 1.4.3.19, 1.4.3.3), encoded by WP_025311491.1.

Purine metabolism
- Guanosine + H2O => Guanine + D-Ribose in the cytosol. Gnnuc (EC 3.2.2.8), encoded by WP_025313132.1.

Glutathione metabolism
- 2 Reduced glutathione + Hydrogen peroxide => Oxidized glutathione + 2 H2O in the cytosol. Glutathione peridoxase (EC 1.11.1.9), encoded by WP_025312192.1.
- ATP + 2 H2O + 5-Oxoproline => ADP + L-Glutamate + H+ + Phosphate in the cytosol. 5-Oxoproline amidohydrolase (ATP-hydrolysing) (ir) (EC 3.5.2.9), encoded by WP_025311273.1.

Terpenoid backbone biosynthesis
- Hydroxymethylglutaryl CoA => Acetoacetate + Acetyl-CoA in the cytosol. Hydroxymethylglutaryl-CoA lyase (EC 4.1.3.4), encoded by WP_025310586.1 or WP_025312327.1.

Channel-type facilitator
- Potassium [cytosol] + H+ [extracellular space] => H+ [cytosol] + Potassium [extracellular space]. Potassium transport out via proton antiport, encoded by WP_025310898.1 or WP_025310901.1 or WP_025311927.1 or WP_025311928.1 or WP_038650093.1 or WP_051508344.1.

Starch and sucrose metabolism
- H2O + Maltose => 2 D-Glucose in the cytosol. Alpha glucosidase (EC 3.2.1.20), encoded by WP_025313021.1.

Inositol phosphate metabolism
- D-Glucose 6-phosphate => 1D-myo-Inositol 1-phosphate in the cytosol. Myo Inositol 1 phosphate synthase (EC 5.5.1.4), encoded by WP_025311489.1.

1 2 Propanediol Catabolism
- Coenzyme A + Nicotinamide adenine dinucleotide + Propanal <=> H+ + Nicotinamide adenine dinucleotide - reduced + Propanoyl-CoA in the cytosol. Methylmalonate-semialdehyde dehydrogenase (propanol) (EC 1.2.1.87), encoded by WP_025313052.1.

Inositol Metabolism
- Coenzyme A + Malonate semialdehyde + Nicotinamide adenine dinucleotide => Acetyl-CoA + CO2 + Nicotinamide adenine dinucleotide - reduced in the cytosol. Methylmalonate-semialdehyde dehydrogenase (malonic semialdehyde) (EC 1.2.1.27), encoded by WP_025313052.1.

Other
- H+ + Ammonia <=> Ammonium in the cytosol. Ammomnium proton dissociation, spontaneous (no gene).

Biomass and maintenance functions
- ATP + H2O => ADP + H+ + Phosphate in the cytosol. Nucleoside-triphosphatase (ATP) (EC 3.6.4.9), encoded by WP_025310845.1 or WP_025311313.1 or WP_025312042.1.
- ATP + H2O => ADP + H+ + Phosphate in the cytosol. ATP maintenance requirement (EC 3.6.1.15, 3.6.1.3, 3.6.1.5), spontaneous (no gene).

Folate biosynthesis
- Chorismate + Ammonium => 4-amino-4-deoxychorismate + H2O in the cytosol. PABB (EC 2.6.1.85), no gene assigned.

Gluconeogenesis
- H+ + Pyruvate + Lipoamide => CO2 + S-Acetyldihydrolipoamide in the cytosol. Pyruvate dehydrogenase (lipoamide) (EC 1.2.4.1), encoded by WP_025312317.1.
- Coenzyme A + S-Acetyldihydrolipoamide <=> Acetyl-CoA + Dihydrolipoamide in the cytosol. Pyruvate dehydrogenase (dihydrolipoamide) reversible (EC 2.3.1.12), encoded by WP_025313498.1.

Phenylalanine metabolism
- H2 + O2 + Phenylacetyl-CoA => 1,2-Dihydroxy-1,2-dihydrophenylacetyl-CoA in the cytosol. Phenylacetyl-CoA oxygenase/reductase, encoded by WP_025312457.1 and WP_025312458.1 and WP_025312459.1 and WP_025312460.1 and WP_025312461.1.

Respiration
- ATP + Diphosphate => ADP + Inorganic triphosphate in the cytosol. Polyphosphate kinase, encoded by WP_025310653.1 or WP_025312930.1.
- ATP + Phosphate => ADP + Diphosphate in the cytosol. Polyphosphate kinase, encoded by WP_025312930.1.

Raffinose Metabolism
- H2O + Raffinose => D-Fructose + Melibiose in the cytosol. Raffinose hydrolyzing enzyme (EC 3.2.1.26), encoded by WP_025312974.1.

Pentose and glucuronate interconversions
- H+ [extracellular space] + Ribitol [extracellular space] => H+ [cytosol] + Ribitol [cytosol]. Ribitol transport in via proton symporter, no gene assigned.
- Nicotinamide adenine dinucleotide + Ribitol <=> H+ + Nicotinamide adenine dinucleotide - reduced + D-Ribulose in the cytosol. Ribitol dehydrogenase (EC 1.1.1.56), encoded by WP_025311993.1.

Alanine, aspartate and glutamate metabolism
- Pyruvate + L-Serine <=> L-Alanine + Hydroxypyruvate in the cytosol. Serine-pyruvate aminotransferase (EC 2.6.1.51), encoded by WP_025310533.1.

Oxidoreduction of electron transfer metabolites
- H+ + Nicotinamide adenine dinucleotide phosphate - reduced + Succinyl-CoA <=> Coenzyme A + Nicotinamide adenine dinucleotide phosphate + Succinic semialdehyde in the cytosol. Succinyl-coA reductase (NADPH) (EC 1.2.1.76), encoded by WP_025310916.1.

SUC transport
- ATP [cytosol] + H2O [cytosol] + Sucrose [extracellular space] => ADP [cytosol] + H+ [cytosol] + Phosphate [cytosol] + Sucrose [cytosol]. Sucrose transport in via ABC transport, no gene assigned.

Cofactor and Prosthetic Group Metabolism
- Hydrogen peroxide + Reduced thioredoxin => 2 H2O + Oxidized thioredoxin in the cytosol. Hydrogen peroxide reductase (thioredoxin) (EC 1.11.1.16), encoded by (WP_025310842.1 and WP_025312644.1) or (WP_025311136.1 and WP_025312644.1) or (WP_025311629.1 and WP_025312644.1).

Pyrimidine metabolism
- DUMP + H+ + 5,10-Methylenetetrahydrofolate + Nicotinamide adenine dinucleotide phosphate - reduced => DTMP + Nicotinamide adenine dinucleotide phosphate + 5,6,7,8-Tetrahydrofolate in the cytosol. Thymidylate synthase (FAD dependent) (EC 2.1.1.148), encoded by WP_025310635.1.

Thiamine metabolism
- H2O + Thiamin => 4-Amino-5-hydroxymethyl-2-methylpyrimidine + 4-Methyl-5-(2-hydroxyethyl)-thiazole + H+ in the cytosol. Thiaminase (EC 3.5.99.2), no gene assigned.

Tryptophan metabolism
- 2-Oxoglutarate + L-Tryptophan <=> L-Glutamate + Indolepyruvate in the cytosol. Tryptophan transaminase (EC 2.6.1.27), encoded by WP_025312417.1 or WP_025313102.1.

UREA CYCLE
- 2 H+ + H2O + Urea => CO2 + 2 Ammonium in the cytosol. Urease (EC 3.5.1.5), encoded by (WP_025312568.1 and WP_025312569.1 and WP_025312573.1) or (WP_025312567.1 and WP_025312568.1 and WP_025312569.1 and WP_025312573.1 and WP_025312575.1 and WP_025312576.1 and WP_025312577.1).